Organism: Buchnera aphidicola (Thelaxes californica). Proteins placed by automatic annotation (unreviewed entries).

Sub-pathway: phenylpyruvate from prephenate
Step 1 of 1: prephenate dehydratase (EC 4.2.1.51); chorismate mutase (EC 5.4.99.5). Genes: D9V80_01515 (A0A4D6YLF1)
  prephenate + H(+) = 3-phenylpyruvate + CO2 + H2O [RHEA:21648]
  chorismate = prephenate [RHEA:13897]

Pathway: L-phenylalanine biosynthesis (amino-acid biosynthesis) in Buchnera aphidicola (Thelaxes californica).
